Isopentenyl diphosphate biosynthesis via DXP pathway in Limimaricola soesokkakensis

Class: Isoprenoid biosynthesis. Proteins placed by automatic annotation (unreviewed entries).

Sub-pathway: isopentenyl diphosphate from 1-deoxy-D-xylulose 5-phosphate
Step 1 of 6: 1-deoxy-D-xylulose-5-phosphate reductoisomerase (EC 1.1.1.267). Genes: dxr (CLV79_10659, A0A1X6ZGG7)
  2-C-methyl-D-erythritol 4-phosphate + NADP(+) = 1-deoxy-D-xylulose 5-phosphate + NADPH + H(+) [RHEA:13717]
Step 3 of 6: 4-(cytidine 5'-diphospho)-2-C-methyl-D-erythritol kinase (EC 2.7.1.148). Genes: ispE (CLV79_10449, A0A1X6Z877)
  4-CDP-2-C-methyl-D-erythritol + ATP = 4-CDP-2-C-methyl-D-erythritol 2-phosphate + ADP + H(+) [RHEA:18437]
Step 4 of 6: 2-C-methyl-D-erythritol 2,4-cyclodiphosphate synthase (EC 4.6.1.12); 2-C-methyl-D-erythritol 4-phosphate cytidylyltransferase (EC 2.7.7.60). Genes: ispDF (CLV79_106150, A0A1X6ZFT0)
  4-CDP-2-C-methyl-D-erythritol 2-phosphate = 2-C-methyl-D-erythritol 2,4-cyclic diphosphate + CMP [RHEA:23864]
  2-C-methyl-D-erythritol 4-phosphate + CTP + H(+) = 4-CDP-2-C-methyl-D-erythritol + diphosphate [RHEA:13429]
Step 5 of 6: (E)-4-hydroxy-3-methylbut-2-enyl-diphosphate synthase (flavodoxin) (EC 1.17.7.3). Genes: ispG (CLV79_102275, A0A1X6YXA1)
  (2E)-4-hydroxy-3-methylbut-2-enyl diphosphate + oxidized [flavodoxin] + H2O + 2 H(+) = 2-C-methyl-D-erythritol 2,4-cyclic diphosphate + reduced [flavodoxin] [RHEA:43604]
Step 6 of 6: 4-hydroxy-3-methylbut-2-enyl diphosphate reductase (EC 1.17.7.4). Genes: ispH (CLV79_101392, A0A1X6YJL1)
  dimethylallyl diphosphate + 2 oxidized [2Fe-2S]-[ferredoxin] + H2O = (2E)-4-hydroxy-3-methylbut-2-enyl diphosphate + 2 reduced [2Fe-2S]-[ferredoxin] + 2 H(+) [RHEA:24825]
  isopentenyl diphosphate + 2 oxidized [2Fe-2S]-[ferredoxin] + H2O = (2E)-4-hydroxy-3-methylbut-2-enyl diphosphate + 2 reduced [2Fe-2S]-[ferredoxin] + 2 H(+) [RHEA:24488]
